Malonyl-CoA biosynthesis in Nostocoides japonicum T1-X7

Class: Lipid metabolism. Proteins placed by automatic annotation (unreviewed entries).

Other members. Genes: accC (BN12_120011, A0A077LWF1)
